Clusters of the STRING functional association network
Organism: Schizosaccharomyces japonicus yFS275

Mixed, incl. Ketone catabolic process, and Cof family: SJAG_00074, SJAG_00088, SJAG_00319, SJAG_00547, SJAG_01596, SJAG_02106, SJAG_01239, SJAG_02988, SJAG_03106, SJAG_03155, SJAG_04579, SJAG_04726
Mixed, incl. Cof family, and Mitochondrial glycoprotein: SJAG_00074, SJAG_00319, SJAG_01596, SJAG_01239, SJAG_03155
Spliceosomal snRNP complex, and SLBP independent Processing of Histone Pre-mRNAs: SJAG_00076, SJAG_00498, SJAG_00504, SJAG_00531, SJAG_00539, SJAG_00577, SJAG_00643, SJAG_05208, SJAG_00989, SJAG_01008, SJAG_00147, SJAG_05240, SJAG_01634, LSM8, SJAG_01870, SJAG_01266, SJAG_01301, SJAG_01308, LSM5, SJAG_02558, SJAG_02843, SJAG_02915, SJAG_02185, SJAG_02213, SJAG_02279, SJAG_02295, SJAG_02304, SJAG_02469, SJAG_03728, LSM4, SJAG_03210, SJAG_03214, SJAG_03238, SJAG_03245, SJAG_03430, LSM3, SJAG_03469, SJAG_03547, SJAG_03849, SJAG_03954, SJAG_03983, SJAG_04222, SJAG_04230, SJAG_04318, SJAG_04433, SJAG_04529, LSM1, SJAG_04911, SJAG_05009, SJAG_05011
Spliceosomal snRNP complex, and SLBP independent Processing of Histone Pre-mRNAs: SJAG_00076, SJAG_00498, SJAG_00504, SJAG_00531, SJAG_00539, SJAG_00577, SJAG_00643, SJAG_05208, SJAG_00989, SJAG_01008, SJAG_00147, SJAG_01634, LSM8, SJAG_01870, SJAG_01266, SJAG_01301, SJAG_01308, SJAG_02558, SJAG_02843, SJAG_02915, SJAG_02185, SJAG_02279, SJAG_02295, SJAG_02304, SJAG_03728, SJAG_03210, SJAG_03238, SJAG_03245, SJAG_03430, SJAG_03469, SJAG_03547, SJAG_03849, SJAG_03983, SJAG_04222, SJAG_04230, SJAG_04318, SJAG_04433, SJAG_04529, SJAG_04911, SJAG_05009, SJAG_05011
Mixed, incl. MTOR signalling, and Amino acids regulate mTORC1: SJAG_00028, SJAG_00209, SJAG_00289, MED4, SJAG_00356, SJAG_00457, SJAG_00534, SJAG_00561, SJAG_00718, SJAG_00824, SJAG_00991, SJAG_01020, SJAG_01047, SJAG_00117, SJAG_00163, SJAG_01509, SJAG_01672, SJAG_01184, SJAG_01320, SJAG_02605, SJAG_02723, SJAG_02760, SJAG_02765, SJAG_02785, SJAG_02809, SJAG_02838, SJAG_02231, SJAG_02380, SJAG_02426, SJAG_02468, SJAG_03067, SJAG_05290, SJAG_03089, SJAG_03256, SJAG_03282, SJAG_03310, SJAG_03371, SJAG_03473, SJAG_03482, SJAG_03486, SJAG_03501, SJAG_03529, SJAG_03589, SJAG_03648, SJAG_03709, SJAG_03799, SJAG_03802, SJAG_04206, SJAG_04394, SJAG_04460, SJAG_04496, SJAG_04507, SJAG_05346
U2 snRNP, and U4/U6 x U5 tri-snRNP complex: SJAG_00076, SJAG_00498, SJAG_00504, SJAG_00531, SJAG_00539, SJAG_00577, SJAG_05208, SJAG_00989, SJAG_01008, SJAG_00147, SJAG_01634, LSM8, SJAG_01870, SJAG_01266, SJAG_01301, SJAG_02558, SJAG_02843, SJAG_02185, SJAG_02279, SJAG_02295, SJAG_02304, SJAG_03210, SJAG_03245, SJAG_03469, SJAG_03547, SJAG_03983, SJAG_04222, SJAG_04230, SJAG_04318, SJAG_04433, SJAG_04529, SJAG_04911, SJAG_05009, SJAG_05011
U2 snRNP, and U1 snRNA binding: SJAG_00076, SJAG_00498, SJAG_00504, SJAG_00539, SJAG_00577, SJAG_05208, SJAG_01008, SJAG_00147, SJAG_01870, SJAG_01301, SJAG_02558, SJAG_02843, SJAG_02185, SJAG_02279, SJAG_02304, SJAG_03210, SJAG_03245, SJAG_03469, SJAG_03547, SJAG_03983, SJAG_04318, SJAG_04911, SJAG_05009
U1 snRNP: SJAG_00147, SJAG_01870, SJAG_01301, SJAG_02843, SJAG_02279, SJAG_02304, SJAG_03210, SJAG_03469, SJAG_03547, SJAG_03983, SJAG_05009
U4 snRNP, and Leucine-rich repeat: SJAG_00147, SJAG_01301, SJAG_02279, SJAG_02304, SJAG_03210, SJAG_03469
TOR signaling, and Regulation of TOR signaling: SJAG_00209, SJAG_00289, SJAG_00457, SJAG_00561, SJAG_00718, SJAG_00824, SJAG_00991, SJAG_01020, SJAG_01047, SJAG_00117, SJAG_00163, SJAG_01509, SJAG_01184, SJAG_01320, SJAG_02605, SJAG_02723, SJAG_02765, SJAG_02809, SJAG_02231, SJAG_02426, SJAG_02468, SJAG_03067, SJAG_05290, SJAG_03089, SJAG_03256, SJAG_03282, SJAG_03371, SJAG_03648, SJAG_03709, SJAG_04206, SJAG_04394, SJAG_04460, SJAG_04496, SJAG_05346
CD28 dependent PI3K/Akt signaling, and TSC1-TSC2 complex: SJAG_00289, SJAG_00718, SJAG_00991, SJAG_01020, SJAG_01047, SJAG_00117, SJAG_01509, SJAG_01320, SJAG_02605, SJAG_02723, SJAG_02426, SJAG_02468, SJAG_03067, SJAG_05290, SJAG_03709, SJAG_04206, SJAG_04394, SJAG_04460, SJAG_05346
U2 snRNP, and U1 snRNP binding: SJAG_00076, SJAG_00498, SJAG_00504, SJAG_00577, SJAG_01008, SJAG_02558, SJAG_02185, SJAG_04318
TOR complex, and TSC1-TSC2 complex: SJAG_00289, SJAG_00718, SJAG_00991, SJAG_01020, SJAG_00117, SJAG_01509, SJAG_01320, SJAG_02605, SJAG_02723, SJAG_03067, SJAG_03709, SJAG_04206, SJAG_04460, SJAG_05346
U4/U6 x U5 tri-snRNP complex, and SLBP independent Processing of Histone Pre-mRNAs: SJAG_00531, SJAG_00989, SJAG_01634, LSM8, SJAG_01266, SJAG_02295, SJAG_04222, SJAG_04230, SJAG_04433, SJAG_04529, SJAG_05011
U4/U6 x U5 tri-snRNP complex: SJAG_00531, SJAG_00989, SJAG_01634, LSM8, SJAG_04433, SJAG_04529
TORC2 complex: SJAG_00117, SJAG_01509, SJAG_01320, SJAG_02723, SJAG_03067, SJAG_04460
mRNA decay by 5 to 3 exoribonuclease: SJAG_05240, LSM5, SJAG_02213, SJAG_02469, LSM4, LSM3, SJAG_03954, LSM1
post-mRNA release spliceosomal complex, and Spliceosomal conformational changes to generate catalytic conformation: SJAG_00094, SJAG_00313, SJAG_00363, SJAG_00414, SJAG_00446, SJAG_00597, SJAG_00602, SJAG_00639, SJAG_00809, SJAG_00859, SJAG_00911, SJAG_05235, SJAG_01504, SJAG_01557, SJAG_02078, SJAG_01152, SJAG_01200, SJAG_01214, SJAG_01315, SJAG_02686, SJAG_02722, SJAG_02772, SJAG_02844, SJAG_02899, SJAG_02905, SJAG_02227, SJAG_02455, SJAG_03112, SJAG_03301, SJAG_03601, SJAG_03687, SJAG_03711, SJAG_03993, SJAG_04117, SJAG_04352, SJAG_04497, SJAG_04694, SJAG_04783, SJAG_04898, SJAG_05349, SJAG_05025, SJAG_16453
U2-type spliceosomal complex, and Cyclophilin-type peptidyl-prolyl cis-trans isomerase, conserved site: SJAG_00094, SJAG_00313, SJAG_00414, SJAG_00597, SJAG_00602, SJAG_00639, SJAG_00859, SJAG_00911, SJAG_01504, SJAG_01557, SJAG_02078, SJAG_01152, SJAG_01200, SJAG_01214, SJAG_01315, SJAG_02686, SJAG_02722, SJAG_02844, SJAG_02899, SJAG_02905, SJAG_02227, SJAG_02455, SJAG_03112, SJAG_03301, SJAG_03601, SJAG_03687, SJAG_03993, SJAG_04117, SJAG_04352, SJAG_04783, SJAG_04898, SJAG_05349, SJAG_05025, SJAG_16453
Mixed, incl. Prp19 complex, and DNA/RNA helicase, ATP-dependent, DEAH-box type, conserved site: SJAG_00414, SJAG_00597, SJAG_00639, SJAG_00859, SJAG_00911, SJAG_01504, SJAG_02078, SJAG_01152, SJAG_01200, SJAG_01214, SJAG_02686, SJAG_02722, SJAG_02844, SJAG_02227, SJAG_02455, SJAG_03301, SJAG_03601, SJAG_03687, SJAG_03993, SJAG_04117, SJAG_04352, SJAG_04783, SJAG_04898, SJAG_05349, SJAG_05025
Prp19 complex, and Spliceosomal complex disassembly: SJAG_00414, SJAG_00597, SJAG_00639, SJAG_00859, SJAG_00911, SJAG_01504, SJAG_02078, SJAG_01152, SJAG_02844, SJAG_02227, SJAG_03301, SJAG_03601, SJAG_03687, SJAG_03993, SJAG_04117, SJAG_04783, SJAG_04898, SJAG_05349
Prp19 complex, and Spliceosomal complex disassembly: SJAG_00414, SJAG_00597, SJAG_00639, SJAG_00859, SJAG_00911, SJAG_02078, SJAG_02844, SJAG_02227, SJAG_03301, SJAG_03601, SJAG_03687, SJAG_04117
U2-type catalytic step 2 spliceosome, and Prp19 complex: SJAG_00859, SJAG_00911, SJAG_02844, SJAG_02227, SJAG_03687, SJAG_04117
Catalytic step 1 spliceosome, and Generation of catalytic spliceosome for second transesterification step: SJAG_01504, SJAG_01152, SJAG_03993, SJAG_04783, SJAG_04898
Mixed, incl. Generation of catalytic spliceosome for first transesterification step, and Cyclophilin-type peptidyl-prolyl cis-trans isomerase, cyclophilin A-like: SJAG_00094, SJAG_00313, SJAG_00602, SJAG_01557, SJAG_01315, SJAG_03112
FF domain, and Prp19 complex: SJAG_00446, SJAG_00809, SJAG_02772, SJAG_03711, SJAG_04694
TSC1-TSC2 complex, and Small GTPase, Ras-type: SJAG_00289, SJAG_00718, SJAG_00991, SJAG_02605, SJAG_05346
Mixed, incl. Ubiquitin-ubiquitin ligase activity, and Cactus-binding C-terminus of cactin protein: SJAG_01810, SJAG_05224, SJAG_02688, SJAG_02862, SJAG_02308
Transport of Mature mRNA derived from an Intron-Containing Transcript, and mRNA 5-splice site recognition: SJAG_00058, SJAG_00225, SJAG_00249, SJAG_00425, SJAG_00595, SJAG_00701, SJAG_01015, SJAG_01064, SJAG_00178, SJAG_05231, SJAG_01440, SJAG_01654, SJAG_01717, SJAG_01852, SJAG_02005, SJAG_02058, SJAG_01232, SJAG_02879, SJAG_02534, SJAG_03995, SJAG_04025, SJAG_04071, SJAG_04115, SJAG_04163, SJAG_04202, SJAG_04214, SJAG_05328, SJAG_04310, SJAG_04360, SJAG_04536, SJAG_04589, SJAG_04601, SJAG_04610, SJAG_04721, SJAG_04914
Mixed, incl. Commitment complex, and mRNA 5-splice site recognition: SJAG_00058, SJAG_00225, SJAG_00249, SJAG_00425, SJAG_00701, SJAG_01015, SJAG_01064, SJAG_05231, SJAG_01440, SJAG_01654, SJAG_02058, SJAG_03995, SJAG_04071, SJAG_04163, SJAG_04214, SJAG_04360, SJAG_04914
Nuclear cap binding complex, and mRNA 5-splice site recognition: SJAG_00058, SJAG_00701, SJAG_01064, SJAG_01654, SJAG_04163, SJAG_04214, SJAG_04360
U2AF complex, and Regulation of RNA splicing: SJAG_00225, SJAG_00249, SJAG_00425, SJAG_02058, SJAG_03995, SJAG_04071
Mixed, incl. Transcription export complex, and Nuclear RNA export factor complex: SJAG_00178, SJAG_01717, SJAG_01852, SJAG_02005, SJAG_02879, SJAG_02534, SJAG_04025, SJAG_04115, SJAG_04202, SJAG_05328, SJAG_04310, SJAG_04536, SJAG_04589, SJAG_04601, SJAG_04721
THO complex: SJAG_04115, SJAG_04202, SJAG_05328, SJAG_04310, SJAG_04536
Exon-exon junction complex, and Transcription export complex: SJAG_01717, SJAG_01852, SJAG_02879, SJAG_04025, SJAG_04589
Mixed, incl. Rotamase, and Citrate transport: SJAG_00275, SJAG_00932, SJAG_00950, SJAG_01714, SJAG_01872, SJAG_02050, SJAG_01246, SJAG_02551, SJAG_02202, SJAG_03623, SJAG_05326, SJAG_04782
Mixed, incl. Citrate transport, and Cyclosporin A binding: SJAG_00275, SJAG_01714, SJAG_01872, SJAG_02050, SJAG_01246, SJAG_05326, SJAG_04782
PI3K Cascade: SJAG_01047, SJAG_02426, SJAG_02468, SJAG_05290, SJAG_04394
Mixed, incl. Regulation of mRNA catabolic process, and Activation of the mRNA upon binding of the cap-binding complex and eIFs, and subsequent binding to 43S: SJAG_00049, SJAG_00101, SJAG_00285, SJAG_00507, SJAG_00759, SJAG_00786, SJAG_00841, SJAG_00888, PAN2, SJAG_01051, SJAG_01053, SJAG_01469, SJAG_01720, SJAG_01843, SJAG_01910, SJAG_01919, SJAG_01954, SJAG_02036, SJAG_01222, SJAG_01317, SJAG_02540, SJAG_02554, SJAG_05276, PAN3, SJAG_02256, SJAG_02381, SJAG_02383, SJAG_03223, SJAG_03257, SJAG_03283, SJAG_03433, SJAG_03498, SJAG_03538, SJAG_03597, SJAG_03657, SJAG_03883, SJAG_03886, SJAG_03937, SJAG_04056, SJAG_04350, SJAG_04407, SJAG_04427, SJAG_04521, SJAG_04772, SJAG_04825, SJAG_04863, SJAG_05014
Mixed, incl. Regulation of mRNA catabolic process, and Activation of the mRNA upon binding of the cap-binding complex and eIFs, and subsequent binding to 43S: SJAG_00049, SJAG_00101, SJAG_00507, SJAG_00759, SJAG_00786, SJAG_00841, SJAG_00888, PAN2, SJAG_01469, SJAG_01720, SJAG_01843, SJAG_01910, SJAG_01919, SJAG_01954, SJAG_02036, SJAG_01222, SJAG_01317, SJAG_02554, SJAG_05276, PAN3, SJAG_02256, SJAG_02383, SJAG_03223, SJAG_03257, SJAG_03283, SJAG_03433, SJAG_03498, SJAG_03886, SJAG_03937, SJAG_04056, SJAG_04427, SJAG_04521, SJAG_04772, SJAG_04825, SJAG_05014
